Clusters of the STRING functional association network
Organism: Streptomyces seoulensis
Each line gives the genes, then the name.

D0Z67_29085, D0Z67_29090, D0Z67_29095, D0Z67_29100, D0Z67_29105 -> Mixed, incl. Peptidase activity
GCA_000725795_04883, GCA_000725795_04884, D0Z67_29445, D0Z67_29450, D0Z67_29455 -> Mixed, incl. Protein of unknown function DUF721/UPF0232, and DNA alkylation
D0Z67_29540, D0Z67_29545, GCA_000725795_04906, GCA_000725795_04907, D0Z67_29550 -> Uncharacterized
D0Z67_05125, D0Z67_05120, pafA, D0Z67_05110, D0Z67_05100, D0Z67_05095, D0Z67_05090, D0Z67_05085 -> Mixed, incl. WYL domain, and Protein pupylation
D0Z67_14710, D0Z67_01110, D0Z67_18505, D0Z67_22995, D0Z67_23050, D0Z67_23115, mgtA, D0Z67_05910, D0Z67_05905, D0Z67_05900, D0Z67_05895, D0Z67_10480, D0Z67_10485, D0Z67_10490, D0Z67_10495, hflB, D0Z67_06940, D0Z67_21950, D0Z67_21955, miaB, D0Z67_21965, D0Z67_21970, miaA, D0Z67_21980, D0Z67_22005, hflX -> Mixed, incl. Prohibitin homologues, and Rhomboid family
D0Z67_14710, D0Z67_22995, D0Z67_23050, D0Z67_05910, D0Z67_05905, D0Z67_05900, D0Z67_05895, D0Z67_10480, D0Z67_10485, D0Z67_10490, D0Z67_10495, hflB, D0Z67_06940 -> Mixed, incl. Rhomboid family, and Prohibitin homologues
D0Z67_14710, D0Z67_22995, D0Z67_23050, hflB, D0Z67_06940 -> Rhomboid family, and Band-7 stomatin-like
miaB, D0Z67_21970, miaA, D0Z67_21980, D0Z67_22005, hflX -> Mixed, incl. Methylthiotransferase, and Antitoxin Rv0909/MT0933
D0Z67_14730, hisC, D0Z67_14265, D0Z67_08635, trpD, D0Z67_07430, D0Z67_07420, D0Z67_04605, D0Z67_04600, D0Z67_04595, D0Z67_04370, aroC, aroK, aroB, hisE, hisG, pabB, hisC-2, D0Z67_01720, D0Z67_01710, D0Z67_17610, aroA, aroQ, D0Z67_06925, trpA, trpB, trpC, trpE, hisI, D0Z67_07060, hisF, D0Z67_07070, priA-2, hisH, GCA_000725795_04803, hisB, hisC-3, hisD, D0Z67_07105, ybaK, D0Z67_05700, D0Z67_24175 -> Phenylalanine, tyrosine and tryptophan biosynthesis, and Histidine biosynthesis
D0Z67_14730, hisC, D0Z67_14265, trpD, D0Z67_07430, D0Z67_07420, D0Z67_04605, D0Z67_04370, aroC, aroK, aroB, pabB, D0Z67_01720, D0Z67_01710, D0Z67_17610, aroA, aroQ, D0Z67_06925, trpA, trpB, trpC, trpE, D0Z67_05700, D0Z67_24175 -> Aromatic amino acid family biosynthetic process, and Anthranilate synthase/para-aminobenzoate synthase like domain
D0Z67_14730, trpD, D0Z67_07430, D0Z67_04605, D0Z67_04370, aroC, aroK, aroB, pabB, D0Z67_01710, aroA, aroQ, trpA, trpB, trpC, trpE -> Aromatic amino acid biosynthesis, and Anthranilate synthase/para-aminobenzoate synthase like domain
trpD, D0Z67_07430, pabB, D0Z67_01710, trpA, trpB, trpC, trpE -> Tryptophan biosynthesis, and Anthranilate synthase/para-aminobenzoate synthase like domain
D0Z67_04370, aroC, aroK, aroB, aroA -> Chorismate biosynthetic process
D0Z67_08635, hisE, hisG, hisC-2, hisI, D0Z67_07060, hisF, D0Z67_07070, priA-2, hisH, GCA_000725795_04803, hisB, hisC-3, hisD, D0Z67_07105, ybaK -> Histidine biosynthesis, and YjgF/YER057c/UK114 family
hisE, hisG, hisC-2, hisI, hisF, priA-2, hisH, hisB, hisC-3, hisD -> Histidine biosynthesis
hisE, hisG, hisI, hisF, priA-2 -> Histidine biosynthesis
D0Z67_07060, D0Z67_07070, GCA_000725795_04803, D0Z67_07105, ybaK -> Mixed, incl. YjgF/YER057c/UK114 family, and Aminoacyl-tRNA editing domain
dapC, D0Z67_13930, argH, argC, argJ, argB, argD, argR, argG, argH-2, D0Z67_04195, D0Z67_11785, D0Z67_11430, D0Z67_02500, D0Z67_00600, dapC-2, D0Z67_19100, lysA, D0Z67_24845, D0Z67_22755, D0Z67_22760, arcA, argF, D0Z67_22775, D0Z67_03535, dapD, dapA, asd, speB, D0Z67_10375, D0Z67_06770, dapA-2, dapB, dapF, asd-2, D0Z67_15650 -> Lysine biosynthesis, and Arginine metabolic process
dapC, D0Z67_13930, argH, argC, argJ, argB, argD, argR, argG, argH-2, D0Z67_04195, D0Z67_11785, D0Z67_11430, D0Z67_02500, D0Z67_00600, dapC-2, D0Z67_19100, lysA, D0Z67_24845, D0Z67_03535, dapD, dapA, asd, speB, D0Z67_10375, dapA-2, dapB, dapF, asd-2, D0Z67_15650 -> Lysine biosynthesis, and Arginine biosynthetic process
dapC, D0Z67_13930, argH, argC, argJ, argB, argD, argR, argG, argH-2, D0Z67_11785, dapC-2, D0Z67_19100, D0Z67_24845, dapD, dapA, asd, dapA-2, dapB, dapF, asd-2, D0Z67_15650 -> Arginine biosynthetic process, and Lysine biosynthesis
D0Z67_13930, argH, argC, argJ, argB, argD, argR, argG, argH-2, D0Z67_24845 -> Arginine biosynthesis, and Argininosuccinate lyase
argC, argJ, argB, argD, argR -> Arginine biosynthesis
rpmH, rpsR, rplI, D0Z67_27940, rpsT, rpmI, rplT, D0Z67_04520, rpsD, rplY, rpsI, rplQ, rpoA, rpsM, rpmJ, rpsE, rplE, rplN, rpsQ, rplV, rpsS, rplB, rpsL, rplL, rplA, rplK, rpmG, rpmE, rpmB, rpmF, tuf-2, smpB, D0Z67_27075, rpsO, rplU, rpmA, rplS, frr -> Structural constituent of ribosome
dapC, dapC-2, D0Z67_19100, dapD, dapA, asd, dapA-2, dapB, dapF, asd-2, D0Z67_15650 -> Lysine biosynthesis, and L-kynurenine metabolic process
dapA, asd, dapA-2, dapB, asd-2, D0Z67_15650 -> Diaminopimelate biosynthesis
D0Z67_04195, D0Z67_11430, D0Z67_02500, D0Z67_00600, lysA, D0Z67_03535, speB, D0Z67_10375 -> Polyamine biosynthetic process, and Ornithine/DAP/Arg decarboxylase
D0Z67_22755, D0Z67_22760, arcA, argF, D0Z67_06770 -> Ornithine metabolic process, and NADP biosynthetic process
rpsR, rplI, rpsT, rpmI, rplT, rpsD, rplY, rpsI, rplQ, rpoA, rpsM, rpmJ, rpsE, rplE, rplN, rpsQ, rplV, rpsS, rplB, rpsL, rplL, rplA, rplK, rpmG, rpmB, rpmF, rpsO, rplU, rpmA, rplS, frr -> Structural constituent of ribosome
D0Z67_14400, D0Z67_27210, D0Z67_27215, D0Z67_27225, D0Z67_27230, D0Z67_27235, D0Z67_28195, metE, metF, metH, metK, D0Z67_03935, D0Z67_12960, D0Z67_12955, D0Z67_12950, serC, purU, D0Z67_12200, GCA_000725795_01746, D0Z67_12185, D0Z67_12180, mscL, D0Z67_11470, ahcY, D0Z67_02185, metK-2, D0Z67_01115, glyA, folD, D0Z67_17430, D0Z67_18400, D0Z67_19935, D0Z67_19940, thrB, glyA-2, D0Z67_25735, metXA, D0Z67_20485, glyA-3, gcvH, gcvT, D0Z67_20600, D0Z67_20685, D0Z67_03420, gcvP, D0Z67_06275, serB, D0Z67_23335, D0Z67_23545, metK-3, D0Z67_10700, D0Z67_10705, D0Z67_10710, D0Z67_10720, D0Z67_16200, ald, D0Z67_23980 -> Mixed, incl. Sulfur amino acid metabolic process, and One-carbon metabolic process
D0Z67_14400, D0Z67_27210, D0Z67_27215, D0Z67_27225, D0Z67_27230, D0Z67_27235, D0Z67_28195, metE, metF, metH, metK, D0Z67_03935, serC, purU, D0Z67_12200, GCA_000725795_01746, D0Z67_12185, D0Z67_12180, mscL, D0Z67_11470, ahcY, D0Z67_02185, metK-2, D0Z67_01115, glyA, folD, D0Z67_17430, D0Z67_18400, D0Z67_19935, D0Z67_19940, thrB, glyA-2, D0Z67_25735, metXA, D0Z67_20485, glyA-3, gcvH, gcvT, D0Z67_20600, D0Z67_20685, D0Z67_03420, gcvP, D0Z67_06275, serB, D0Z67_23335, D0Z67_23545, metK-3, D0Z67_16200, ald, D0Z67_23980 -> Mixed, incl. Cysteine and methionine metabolism, and Tetrahydrofolate interconversion
D0Z67_14400, D0Z67_28195, metE, metF, metH, metK, D0Z67_03935, serC, purU, D0Z67_12200, GCA_000725795_01746, D0Z67_12185, D0Z67_12180, mscL, D0Z67_11470, ahcY, D0Z67_02185, metK-2, D0Z67_01115, glyA, folD, D0Z67_17430, D0Z67_18400, D0Z67_19935, D0Z67_19940, thrB, glyA-2, D0Z67_25735, metXA, D0Z67_20485, glyA-3, gcvH, gcvT, D0Z67_20600, D0Z67_20685, D0Z67_03420, gcvP, D0Z67_06275, serB, D0Z67_23335, D0Z67_23545, metK-3, D0Z67_16200, ald, D0Z67_23980 -> One-carbon metabolic process, and Cysteine and methionine metabolism
D0Z67_14400, D0Z67_28195, metE, metF, metH, metK, D0Z67_03935, serC, purU, mscL, D0Z67_11470, ahcY, D0Z67_02185, metK-2, D0Z67_01115, glyA, folD, D0Z67_18400, D0Z67_19935, D0Z67_19940, thrB, glyA-2, D0Z67_25735, metXA, D0Z67_20485, glyA-3, gcvH, gcvT, D0Z67_20600, D0Z67_20685, D0Z67_03420, gcvP, D0Z67_06275, serB, D0Z67_23335, metK-3, D0Z67_16200, D0Z67_23980 -> One-carbon metabolic process, and Sulfur amino acid biosynthetic process
D0Z67_28195, D0Z67_03935, serC, purU, glyA, folD, D0Z67_19935, D0Z67_19940, thrB, glyA-2, D0Z67_20485, glyA-3, gcvH, gcvT, D0Z67_20685, gcvP, D0Z67_06275, serB, D0Z67_16200, D0Z67_23980 -> Mixed, incl. Serine family amino acid catabolic process, and Threonine biosynthesis
D0Z67_03935, purU, glyA, folD, glyA-3, gcvH, gcvT, gcvP, D0Z67_06275, D0Z67_16200, D0Z67_23980 -> Serine family amino acid catabolic process, and Oxidoreductase activity, acting on the CH-NH group of donors
D0Z67_03935, glyA-3, gcvH, gcvT, gcvP -> Glycine catabolic process, and Aminomethyltransferase-like
rpsR, rplI, rpmI, rplT, rpsD, rpsI, rplQ, rpoA, rpsM, rpmJ, rpsE, rplE, rplN, rpsQ, rplV, rpsS, rplB, rplL, rplA, rplK, rpmG, rpmB, rpmF, rplU, rpmA, rplS -> Structural constituent of ribosome
rpsR, rplI, rpmI, rplT, rpsD, rpsI, rplQ, rpmJ, rpsE, rplN, rplV, rpsS, rplL, rplA, rplK, rpmG, rpmB, rpmF, rplU, rpmA, rplS -> Structural constituent of ribosome
D0Z67_28195, D0Z67_19935, D0Z67_19940, thrB, D0Z67_20485 -> Threonine biosynthesis, and Ammonia-lyase activity
D0Z67_14400, metE, metF, metH, D0Z67_11470, ahcY, D0Z67_02185, metK-2, D0Z67_01115, D0Z67_18400, D0Z67_25735, metXA, D0Z67_20600, D0Z67_03420, D0Z67_23335, metK-3 -> Sulfur amino acid biosynthetic process, and Adenosylhomocysteinase activity
D0Z67_14400, metE, D0Z67_11470, ahcY, D0Z67_02185, D0Z67_01115, D0Z67_18400, D0Z67_25735, metXA, D0Z67_03420, D0Z67_23335 -> Mixed, incl. Cys/Met metabolism, pyridoxal phosphate-dependent enzyme, and Adenosylhomocysteinase activity
